One subsystem of EMBL GEMs Corynebacterium vitaeruminis DSM 20294, a genome-scale metabolic model of Corynebacterium vitaeruminis DSM 20294: 10 reactions and 12 genes.
The model file names no subsystems; reactions are grouped by the subsystem or pathway that their identifiers have in BiGG, VMH, KEGG or MetaCyc, so a group may be only a fragment of its pathway.

- ATP + Alpha-D-Ribose 5-phosphate ⇌ AMP + H+ + 5-Phospho-alpha-D-ribose 1-diphosphate in the cytosol. Phosphoribosylpyrophosphate synthetase (EC 2.7.6.1), encoded by WP_025252404.1.
- ATP + 5-Phospho-alpha-D-ribose 1-diphosphate → Diphosphate + 1-(5-Phosphoribosyl)-ATP in the cytosol. ATP phosphoribosyltransferase (EC 2.4.2.17), encoded by WP_025252829.1.
- H2O + 1-(5-Phosphoribosyl)-ATP → H+ + Diphosphate + 1-(5-Phosphoribosyl)-AMP in the cytosol. Phosphoribosyl-ATP pyrophosphatase (EC 3.6.1.31), encoded by WP_025252830.1.
- H2O + 1-(5-Phosphoribosyl)-AMP → 1-(5-Phosphoribosyl)-5-[(5-phosphoribosylamino)methylideneamino]imidazole-4-carboxamide in the cytosol. Phosphoribosyl-AMP cyclohydrolase (EC 3.5.4.19), encoded by WP_025253146.1.
- 1-(5-Phosphoribosyl)-5-[(5-phosphoribosylamino)methylideneamino]imidazole-4-carboxamide ⇌ 5-[(5-phospho-1-deoxyribulos-1-ylamino)methylideneamino]-1-(5-phosphoribosyl)imidazole-4-carboxamide in the cytosol. 1-(5-phosphoribosyl)-5-[(5-phosphoribosylamino)methylideneamino)imidazole-4-carboxamide isomerase (EC 5.3.1.16), encoded by WP_025253149.1.
- L-Glutamine + 5-[(5-phospho-1-deoxyribulos-1-ylamino)methylideneamino]-1-(5-phosphoribosyl)imidazole-4-carboxamide → 5-Amino-1-(5-Phospho-D-ribosyl)imidazole-4-carboxamide + D-erythro-1-(Imidazol-4-yl)glycerol 3-phosphate + L-Glutamate + H+ in the cytosol. Imidazole-glycerol-3-phosphate synthase (EC 4.1.3.-), encoded by WP_025253147.1.
- D-erythro-1-(Imidazol-4-yl)glycerol 3-phosphate → H2O + 3-(Imidazol-4-yl)-2-oxopropyl phosphate in the cytosol. Imidazoleglycerol-phosphate dehydratase (EC 4.2.1.19), encoded by WP_025253153.1.
- L-Glutamate + 3-(Imidazol-4-yl)-2-oxopropyl phosphate → 2-Oxoglutarate + L-Histidinol phosphate in the cytosol. Histidinol-phosphate transaminase (EC 2.6.1.9), encoded by WP_025253154.1 or WP_034648709.1 or WP_081751549.1.
- H2O + L-Histidinol phosphate → L-Histidinol + Phosphate in the cytosol. Histidinol-phosphatase (EC 3.1.3.15), encoded by WP_025252218.1.
- H2O + L-Histidinol + 2 NAD+ → 3 H+ + L-Histidine + 2 NADH in the cytosol. Histidinol dehydrogenase (EC 1.1.1.23), encoded by WP_025253155.1.

Genes: WP_025252829.1, WP_025253155.1, WP_025252218.1, WP_025253154.1, WP_034648709.1, WP_081751549.1, WP_025253147.1, WP_025253153.1, WP_025253146.1, WP_025252830.1, WP_025253149.1, WP_025252404.1

Subsystem: Histidine metabolism